One subsystem of AGORA2 Bartonella quintana RM 11, a genome-scale metabolic model of Bartonella quintana RM 11, version 2.01: 7 reactions and 2 genes.

1. Cobinamide adenyltransferase, EC 2.5.1.17
   ATP + Cobinamide + H+ <=> Adenosyl cobinamide + triphosphate(5-)  (cytosol)

2. Adenosyl cobinamide kinase, EC 2.7.1.156
   Adenosyl cobinamide + ATP => Adenosyl cobinamide phosphate + ADP + H+  (cytosol)

3. Adenosyl cobinamide phosphate guanyltransferase, EC 2.7.1.156
   Adenosyl cobinamide phosphate + GTP + H+ => Adenosine-GDP-cobinamide + Diphosphate  (cytosol)

4. Adenosylcobalamin 5-phosphate synthase, EC 3.1.3.73
   Adenosine-GDP-cobinamide + N1-(alpha-D-ribosyl)-5,6-dimethylbenzimidazole => Adenosylcobalamin + GMP + H+  (cytosol)

5. cobaltochelatase, EC 6.6.1.2
   ATP + Co2+ + H2O + Hydrogenobyrinate a,c diamide => ADP + Cob(II)yrinate a,c diamide + 3 H+ + phosphate  (cytosol)
   Genes: 1225179.3.1587_44.peg or 1225179.3.1588_45.peg

6. Oxygen Independent coproporphyrinogen-III oxidase, EC 1.3.99.22
   2 S-Adenosyl-L-methionine + Coproporphyrinogen III => 2 CO2 + 2 5-Deoxyadenosine + 2 L-methionine + Protoporphyrinogen IX  (cytosol)

7. alpha-ribazole 5-phosphate phosphatase, EC 3.1.3.-
   N1-(5-Phospho-alpha-D-ribosyl)-5,6-dimethylbenzimidazole + H2O => phosphate + N1-(alpha-D-ribosyl)-5,6-dimethylbenzimidazole  (cytosol)

Subsystem: Vitamin B12 metabolism